Organism: Dictyostelium discoideum. Proteins placed by automatic annotation (unreviewed entries).

Other members. Genes: DDB_G0289341 (Q54HN3)

Pathway: protein sumoylation (protein modification) in Dictyostelium discoideum.
